A KEGG organism pathway
Organism: Trichoplax adhaerens (placozoan) (Eukaryotes > Animals > other Eumetazoa > Placozoans)
The steps and any description are KEGG's general ones. This genome's genes are matched to them by orthology.

## Interactions and regulation (reference wiring, genes placed by orthology)
  TRIADDRAFT_33879 [ATM] phosphorylates TRIADDRAFT_54061 [BRCA1].
  TRIADDRAFT_54061 [BRCA1] binds TRIADDRAFT_30066 [BRIP1] and TRIADDRAFT_58498 [FAM175A].
  TRIADDRAFT_30066 [BRIP1] binds TRIADDRAFT_53583 [TOPBP1].

## Genes
  TRIADDRAFT_24372: hypothetical protein [K10865]
  TRIADDRAFT_55562: hypothetical protein [K10867]
  TRIADDRAFT_33879: hypothetical protein [K04728; EC 2.7.11.1]
  TRIADDRAFT_54061: hypothetical protein [K10605; EC 2.3.2.27]
  TRIADDRAFT_30066: hypothetical protein [K15362; EC 5.6.2.3]
  TRIADDRAFT_53583: hypothetical protein [K10728]
  TRIADDRAFT_58498: hypothetical protein [K20774]
  TRIADDRAFT_52680: hypothetical protein [K12173]
  TRIADDRAFT_59431: hypothetical protein [K19528]
  TRIADDRAFT_50671: hypothetical protein [K07466]
  TRIADDRAFT_32825: hypothetical protein [K10739]
  TRIADDRAFT_55187: hypothetical protein [K10879]
  TRIADDRAFT_27976: hypothetical protein [K10877; EC 5.6.2.-]
  TRIADDRAFT_18979: hypothetical protein [K02327; EC 2.7.7.7]
  TRIADDRAFT_52972: hypothetical protein [K02328]
  TRIADDRAFT_52194: hypothetical protein [K03504]
  TRIADDRAFT_22834: hypothetical protein [K03165; EC 5.6.2.1]
  TRIADDRAFT_49643: hypothetical protein [K03165; EC 5.6.2.1]
  TRIADDRAFT_61244: hypothetical protein [K08991; EC 3.1.22.-]
  TRIADDRAFT_53971: hypothetical protein [K10882; EC 3.1.22.-]

Name of this pathway: Homologous recombination - Trichoplax adhaerens (placozoan)
KEGG pathway tad03440
Class: Genetic Information Processing > Replication and repair
